A KEGG organism pathway
Organism: Pseudomonas bubulae (Prokaryotes > Bacteria > other Gammaproteobacteria > Pseudomonas)
Genes are placed on KEGG's reference pathway by orthology. The organism may not use every step.
Only part of this genome's gene assignments is listed here.

[Reactions]
D-Glucose 1-phosphate <=> UDP-glucose. UTP + D-Glucose 1-phosphate <=> Diphosphate + UDP-glucose (R00289, EC 2.7.7.9). Catalysed by UTP--glucose-1-phosphate uridylyltransferase: galU (V6B39_16205).
D-Glucose 1-phosphate <=> alpha-D-Glucose 6-phosphate (R00959, EC 5.4.2.2). Catalysed by phosphoglucomutase: pgm (V6B39_16305).

This pathway is Galactose metabolism - Pseudomonas bubulae.
KEGG pathway pbub00052
Class: Metabolism > Carbohydrate metabolism
